Regulon: Peaxi162Scf00028g00183 targets
Species: Petunia axillaris
Database: PlantRegMap
Method: promoter scan with the factor's binding motif, no further support

Genes with the motif in their promoter (709):
Peaxi162Scf00015g00045, Peaxi162Scf00017g02427, Peaxi162Scf00690g00052, Peaxi162Scf00306g00611, Peaxi162Scf00271g00614, Peaxi162Scf00020g00526, Peaxi162Scf00527g00617, Peaxi162Scf00207g00036, Peaxi162Scf00252g00021, Peaxi162Scf00492g00068, Peaxi162Scf01058g00161, Peaxi162Scf00467g00915, Peaxi162Scf00264g00068, Peaxi162Scf00409g00041, Peaxi162Scf00702g00422, Peaxi162Scf00194g00934, Peaxi162Scf01762g00011, Peaxi162Scf00976g00029, Peaxi162Scf00259g00414, Peaxi162Scf00272g00221, Peaxi162Scf00146g00812, Peaxi162Scf00951g00313, Peaxi162Scf00921g00135, Peaxi162Scf00119g00710, Peaxi162Scf00783g00227,
Peaxi162Scf00332g00543, Peaxi162Scf00362g00245, Peaxi162Scf00362g00046, Peaxi162Scf00195g10122, Peaxi162Scf00603g00011, Peaxi162Scf00839g00023, Peaxi162Scf00024g00314, Peaxi162Scf00217g00412, Peaxi162Scf00065g01121, Peaxi162Scf00207g00103, Peaxi162Scf00858g00217, Peaxi162Scf00213g01026, Peaxi162Scf00230g00067, Peaxi162Scf00516g00428, Peaxi162Scf00415g00213, Peaxi162Scf02135g00019, Peaxi162Scf00680g00121, Peaxi162Scf00401g00417, Peaxi162Scf00028g01110, Peaxi162Scf00858g00023, Peaxi162Scf00415g00043, Peaxi162Scf00008g00714, Peaxi162Scf00025g00263, Peaxi162Scf00129g00525, Peaxi162Scf00314g00434,
Peaxi162Scf00014g00921, Peaxi162Scf00698g00117, Peaxi162Scf00001g00523, Peaxi162Scf00016g00239, Peaxi162Scf00263g00072, Peaxi162Scf00036g00820, Peaxi162Scf00498g00523, Peaxi162Scf00589g00521, Peaxi162Scf00064g01527, Peaxi162Scf00081g01717, Peaxi162Scf00166g00819, Peaxi162Scf00689g00025, Peaxi162Scf00632g00311, Peaxi162Scf00110g00123, Peaxi162Scf00114g00810, Peaxi162Scf00444t00071, Peaxi162Scf00110g00721, Peaxi162Scf00219g00158, Peaxi162Scf00071g00712, Peaxi162Scf01156g00314, Peaxi162Scf00434g00013, Peaxi162Scf00375g00621, Peaxi162Scf00475g00029, Peaxi162Scf00162g00416, Peaxi162Scf00065g00116,
Peaxi162Scf00871g00047, Peaxi162Scf00332g00633, Peaxi162Scf00100g00018, Peaxi162Scf00062g01024, Peaxi162Scf00274g00447, Peaxi162Scf00066g02018, Peaxi162Scf01216g00039, Peaxi162Scf00015g00163, Peaxi162Scf01060g00008, Peaxi162Scf01294g00128, Peaxi162Scf00496g00012, Peaxi162Scf00270g01114, Peaxi162Scf00525g00821, Peaxi162Scf01271g00009, Peaxi162Scf00097g00027, Peaxi162Scf00435g01013, Peaxi162Scf00005g00309, Peaxi162Scf00745g00038, Peaxi162Scf00830g00027, Peaxi162Scf00252g00226, Peaxi162Scf01007g00005, Peaxi162Scf00904g00132, Peaxi162Scf00789g00535, Peaxi162Scf00420g00738, Peaxi162Scf00518g00011,
Peaxi162Scf00500g00115, Peaxi162Scf00939g00120, Peaxi162Scf00697g00054, Peaxi162Scf00331g00022, Peaxi162Scf00690g00129, Peaxi162Scf00836g00036, Peaxi162Scf00017g02716, Peaxi162Scf00016g01732, Peaxi162Scf00125g00227, Peaxi162Scf00785g00316, Peaxi162Scf00232g00615, Peaxi162Scf00016g03019, Peaxi162Scf01097g00039, Peaxi162Scf00366g00032, Peaxi162Scf00057g00526, Peaxi162Scf00003g00073, Peaxi162Scf00647g00315, Peaxi162Scf00965g00034, Peaxi162Scf00604g00026, Peaxi162Scf00609g00310, Peaxi162Scf00795g00016, Peaxi162Scf00309g00093, Peaxi162Scf00454g00226, Peaxi162Scf00109g00411, Peaxi162Scf00128g00098,
Peaxi162Scf00361g00711, Peaxi162Scf00452g00720, Peaxi162Scf01246g00012, Peaxi162Scf00007g00318, Peaxi162Scf00392g00730, Peaxi162Scf00207g01031, Peaxi162Scf00312g00015, Peaxi162Scf00783g00320, Peaxi162Scf00314g00332, Peaxi162Scf00548g00537, Peaxi162Scf00069g00081, Peaxi162Scf00120g00024, Peaxi162Scf00064g01635, Peaxi162Scf00920g00059, Peaxi162Scf00486g01025, Peaxi162Scf00003g00522, Peaxi162Scf00827g00036, Peaxi162Scf00134g02023, Peaxi162Scf00486g00096, Peaxi162Scf00428g01022, Peaxi162Scf00786g00450, Peaxi162Scf00540g00422, Peaxi162Scf00430g00019, Peaxi162Scf01372g00011, Peaxi162Scf00357g00064,
Peaxi162Scf00164g01219, Peaxi162Scf01556g00006, Peaxi162Scf00505g00032, Peaxi162Scf00006g00433, Peaxi162Scf00673g00026, Peaxi162Scf00853g00433, Peaxi162Scf00045g00004, Peaxi162Scf00420g00544, Peaxi162Scf00049t00041, Peaxi162Scf00474g00732, Peaxi162Scf00680g00623, Peaxi162Scf00341g00036, Peaxi162Scf00998g00143, Peaxi162Scf00129g00233, Peaxi162Scf00020g01125, Peaxi162Scf00225g00523, Peaxi162Scf00171g00215, Peaxi162Scf00045g01456, Peaxi162Scf00087g00015, Peaxi162Scf00804g00017, Peaxi162Scf00421g00612, Peaxi162Scf00154g00132, Peaxi162Scf00559g00213, Peaxi162Scf00285g00214, Peaxi162Scf00700g00530,
Peaxi162Scf00721g00012, Peaxi162Scf00026g00288, Peaxi162Scf00781g00021, Peaxi162Scf00202g00095, Peaxi162Scf00753g00334, Peaxi162Scf00436g00044, Peaxi162Scf00793g00330, Peaxi162Scf00673g00223, Peaxi162Scf00040g00103, Peaxi162Scf00047g00729, Peaxi162Scf00132g00524, Peaxi162Scf00171g00131, Peaxi162Scf00446g00056, Peaxi162Scf00722g00002, Peaxi162Scf00079g01916, Peaxi162Scf00770g00115, Peaxi162Scf00225g00128, Peaxi162Scf01160g00016, Peaxi162Scf00074g00231, Peaxi162Scf00547g00042, Peaxi162Scf01149g10016, Peaxi162Scf00048g02226, Peaxi162Scf00165g01519, Peaxi162Scf00232g01126, Peaxi162Scf00904g00469,
Peaxi162Scf00314g00827, Peaxi162Scf00560g00011, Peaxi162Scf00230g00029, Peaxi162Scf00441g00218, Peaxi162Scf00803g00013, Peaxi162Scf00337g00314, Peaxi162Scf00266g01010, Peaxi162Scf00658g00627, Peaxi162Scf00115g00111, Peaxi162Scf00047g00438, Peaxi162Scf00658g00012, Peaxi162Scf01556g00005, Peaxi162Scf00914g00523, Peaxi162Scf00991g00012, Peaxi162Scf00128g01339, Peaxi162Scf00069g02232, Peaxi162Scf00938g00115, Peaxi162Scf00270g00024, Peaxi162Scf00271g00732, Peaxi162Scf00158g00811, Peaxi162Scf00403g00838, Peaxi162Scf00402g00937, Peaxi162Scf01132g00127, Peaxi162Scf00088g00520, Peaxi162Scf00118g01412,
Peaxi162Scf00151g00016, Peaxi162Scf00038g01811, Peaxi162Scf00147g00511, Peaxi162Scf00193g00069, Peaxi162Scf00383g00920, Peaxi162Scf00559g00420, Peaxi162Scf01694g00015, Peaxi162Scf00763g00330, Peaxi162Scf00149g00811, Peaxi162Scf00583g00310, Peaxi162Scf00420g00552, Peaxi162Scf00419g00024, Peaxi162Scf00845g00023, Peaxi162Scf00339g01131, Peaxi162Scf00553g00055, Peaxi162Scf00234g00511, Peaxi162Scf00176g00106, Peaxi162Scf01229g00021, Peaxi162Scf00007g01730, Peaxi162Scf00089g00323, Peaxi162Scf68011g00001, Peaxi162Scf00546g00118, Peaxi162Scf00045g00101, Peaxi162Scf00285g00225, Peaxi162Scf00469g00823,
Peaxi162Scf00824g00021, Peaxi162Scf00300g00724, Peaxi162Scf00147g00092, Peaxi162Scf00034g00141, Peaxi162Scf00406g00132, Peaxi162Scf00274g00051, Peaxi162Scf00588g00811, Peaxi162Scf00332g00749, Peaxi162Scf00002g00093, Peaxi162Scf00242g00009, Peaxi162Scf00604g00415, Peaxi162Scf00401g00622, Peaxi162Scf00299g00549, Peaxi162Scf00784g00010, Peaxi162Scf00851g00031, Peaxi162Scf00016g01742, Peaxi162Scf00175g00430, Peaxi162Scf00235g00840, Peaxi162Scf00793g00215, Peaxi162Scf00304g01323, Peaxi162Scf00261g01113, Peaxi162Scf00020g00511, Peaxi162Scf00032g00419, Peaxi162Scf00338g00031, Peaxi162Scf00017g03131,
Peaxi162Scf00301g00112, Peaxi162Scf00000g00676, Peaxi162Scf00665g00325, Peaxi162Scf00192g00043, Peaxi162Scf00108g00417, Peaxi162Scf00904g00453, Peaxi162Scf00064g00736, Peaxi162Scf00154g00005, Peaxi162Scf00078g01420, Peaxi162Scf00060g00003, Peaxi162Scf00207g00428, Peaxi162Scf00695g00039, Peaxi162Scf00536g00312, Peaxi162Scf00102t00071, Peaxi162Scf00152g00009, Peaxi162Scf00350g00110, Peaxi162Scf00152g01233, Peaxi162Scf00128g00314, Peaxi162Scf01012g00233, Peaxi162Scf00404g00019, Peaxi162Scf00304g01110, Peaxi162Scf00098g00155, Peaxi162Scf00320g00017, Peaxi162Scf00897g00017, Peaxi162Scf00503g00515,
Peaxi162Scf00065g00117, Peaxi162Scf00390g00015, Peaxi162Scf03028g00012, Peaxi162Scf00203g00910, Peaxi162Scf00461g00048, Peaxi162Scf00232g00419, Peaxi162Scf00063g00023, Peaxi162Scf00029g02619, Peaxi162Scf00873g00112, Peaxi162Scf00112g00814, Peaxi162Scf00793g00320, Peaxi162Scf00721g00011, Peaxi162Scf00013g00510, Peaxi162Scf00665g00144, Peaxi162Scf00165g00015, Peaxi162Scf00375g00513, Peaxi162Scf00014g00091, Peaxi162Scf00075g00085, Peaxi162Scf00420g00727, Peaxi162Scf01221g00043, Peaxi162Scf00051g00621, Peaxi162Scf00408g00034, Peaxi162Scf00362g00848, Peaxi162Scf00821g00039, Peaxi162Scf00179g00817,
Peaxi162Scf00040g00102, Peaxi162Scf00069g01731, Peaxi162Scf00449g00016, Peaxi162Scf00777g00519, Peaxi162Scf00463g10014, Peaxi162Scf00222g00057, Peaxi162Scf00418g00009, Peaxi162Scf00941g00114, Peaxi162Scf00008g00213, Peaxi162Scf00462g00071, Peaxi162Scf00034g01311, Peaxi162Scf00783g00010, Peaxi162Scf00150g00410, Peaxi162Scf00057g00620, Peaxi162Scf00763g00431, Peaxi162Scf00060g00621, Peaxi162Scf00780g00014, Peaxi162Scf00582g00818, Peaxi162Scf00359g00621, Peaxi162Scf00371g00087, Peaxi162Scf00398g00018, Peaxi162Scf00042g02521, Peaxi162Scf00229g00416, Peaxi162Scf00077g00147, Peaxi162Scf01090g00004,
Peaxi162Scf00056g00102, Peaxi162Scf00194g00816, Peaxi162Scf00169g00820, Peaxi162Scf00171g00430, Peaxi162Scf00071g00088, Peaxi162Scf00332g00526, Peaxi162Scf00584g00112, Peaxi162Scf01061g00134, Peaxi162Scf00684g00320, Peaxi162Scf01021g00124, Peaxi162Scf00538g00523, Peaxi162Scf00037g00932, Peaxi162Scf00039g00072, Peaxi162Scf00300g00516, Peaxi162Scf00299g00335, Peaxi162Scf00124g01724, Peaxi162Scf00444g00617, Peaxi162Scf01503g00019, Peaxi162Scf00599g00008, Peaxi162Scf00006g00810, Peaxi162Scf00096g01846, Peaxi162Scf00745g00713, Peaxi162Scf00111g01221, Peaxi162Scf00054g00211, Peaxi162Scf00441g00213,
Peaxi162Scf00009g00321, Peaxi162Scf00296g00067, Peaxi162Scf00362g00646, Peaxi162Scf00169g00514, Peaxi162Scf01018g00016, Peaxi162Scf00085g01319, Peaxi162Scf00392g00111, Peaxi162Scf00089g00930, Peaxi162Scf00095g00524, Peaxi162Scf00116g00510, Peaxi162Scf00031g00297, Peaxi162Scf00980g00017, Peaxi162Scf00314g00235, Peaxi162Scf00102g01348, Peaxi162Scf00073g00028, Peaxi162Scf00336g01418, Peaxi162Scf00081g01710, Peaxi162Scf00147g01110, Peaxi162Scf00001g00152, Peaxi162Scf00003g00367, Peaxi162Scf00188g00931, Peaxi162Scf00016g02621, Peaxi162Scf00176g00104, Peaxi162Scf00828g00416, Peaxi162Scf00407t00051,
Peaxi162Scf00485g00037, Peaxi162Scf00740g00327, Peaxi162Scf00154g00320, Peaxi162Scf00262g00044, Peaxi162Scf00070g00021, Peaxi162Scf00003g00219, Peaxi162Scf00179g00074, Peaxi162Scf00641g00008, Peaxi162Scf00013g00829, Peaxi162Scf00340g00811, Peaxi162Scf00463g00017, Peaxi162Scf00461g00112, Peaxi162Scf01312g00016, Peaxi162Scf00139g01125, Peaxi162Scf00258g00438, Peaxi162Scf00171g00213, Peaxi162Scf00062g00419, Peaxi162Scf00074g01921, Peaxi162Scf00064g01633, Peaxi162Scf00722g00001, Peaxi162Scf00238g00119, Peaxi162Scf00126g01028, Peaxi162Scf00028g00301, Peaxi162Scf00525g00025, Peaxi162Scf00530g00823,
Peaxi162Scf00780g00012, Peaxi162Scf00017g00816, Peaxi162Scf28772g00001, Peaxi162Scf00904g00471, Peaxi162Scf00856g00324, Peaxi162Scf00016g02523, Peaxi162Scf00038g01230, Peaxi162Scf00122g00048, Peaxi162Scf00175g00523, Peaxi162Scf01316g00007, Peaxi162Scf00062g00221, Peaxi162Scf00071g00313, Peaxi162Scf00213g00942, Peaxi162Scf00004g04618, Peaxi162Scf00740g00225, Peaxi162Scf00002g00492, Peaxi162Scf00225g00143, Peaxi162Scf01385g00034, Peaxi162Scf00555g00028, Peaxi162Scf00345g00023, Peaxi162Scf00740g00233, Peaxi162Scf00178g01015, Peaxi162Scf00220g00008, Peaxi162Scf00323g00817, Peaxi162Scf00316g00327,
Peaxi162Scf00165g01324, Peaxi162Scf00192g00519, Peaxi162Scf00018g02016, Peaxi162Scf00604g00002, Peaxi162Scf71358g00001, Peaxi162Scf00950g00077, Peaxi162Scf00320g00020, Peaxi162Scf00210g00225, Peaxi162Scf00167g01322, Peaxi162Scf00139g00825, Peaxi162Scf00069g00511, Peaxi162Scf00052g00715, Peaxi162Scf00344g02025, Peaxi162Scf00420g00745, Peaxi162Scf00703g00025, Peaxi162Scf00038g02537, Peaxi162Scf00021g01723, Peaxi162Scf00440g00218, Peaxi162Scf00171g00419, Peaxi162Scf00700g00428, Peaxi162Scf01370g00019, Peaxi162Scf00836g00322, Peaxi162Scf00450g00513, Peaxi162Scf00011g00627, Peaxi162Scf00051g01410,
Peaxi162Scf00146g00107, Peaxi162Scf00071g01047, Peaxi162Scf00193g00720, Peaxi162Scf00136g00045, Peaxi162Scf00342g01315, Peaxi162Scf00014t00161, Peaxi162Scf01305g00002, Peaxi162Scf00118g01611, Peaxi162Scf00612g00139, Peaxi162Scf00897g00039, Peaxi162Scf00677g00012, Peaxi162Scf00282g00211, Peaxi162Scf00072g00012, Peaxi162Scf00937g00313, Peaxi162Scf00254g00126, Peaxi162Scf00235g00424, Peaxi162Scf00945g00013, Peaxi162Scf00041g01738, Peaxi162Scf00086g01511, Peaxi162Scf00264g00625, Peaxi162Scf00461g00057, Peaxi162Scf00397g00041, Peaxi162Scf00017g02214, Peaxi162Scf00057g00136, Peaxi162Scf00362g00257,
Peaxi162Scf00021g00108, Peaxi162Scf00247g00049, Peaxi162Scf00827g00218, Peaxi162Scf00594g00014, Peaxi162Scf00890g00113, Peaxi162Scf00540g00514, Peaxi162Scf00016g01825, Peaxi162Scf00009g00347, Peaxi162Scf00612g00210, Peaxi162Scf00229g00044, Peaxi162Scf00284g00715, Peaxi162Scf00715g00051, Peaxi162Scf00074g00350, Peaxi162Scf00050g02113, Peaxi162Scf02035g00032, Peaxi162Scf00494g00412, Peaxi162Scf00017g03259, Peaxi162Scf01447g00005, Peaxi162Scf00147g00129, Peaxi162Scf00003g01526, Peaxi162Scf00002g00723, Peaxi162Scf00215g00032, Peaxi162Scf00782g00007, Peaxi162Scf00986g00226, Peaxi162Scf00038g01523,
Peaxi162Scf00038g01416, Peaxi162Scf00816g00052, Peaxi162Scf00047g02035, Peaxi162Scf00222g00238, Peaxi162Scf00716g00518, Peaxi162Scf00109g00029, Peaxi162Scf00111g00540, Peaxi162Scf00386g00096, Peaxi162Scf00829g00009, Peaxi162Scf00014g01915, Peaxi162Scf00110g00121, Peaxi162Scf00091g00074, Peaxi162Scf00112g00092, Peaxi162Scf01053g00210, Peaxi162Scf00009g00529, Peaxi162Scf00186g01311, Peaxi162Scf00535g00054, Peaxi162Scf00102g01065, Peaxi162Scf00062g00929, Peaxi162Scf00990g00006, Peaxi162Scf00284g01038, Peaxi162Scf00290g00107, Peaxi162Scf00540g00011, Peaxi162Scf00465g00011, Peaxi162Scf00141g01118,
Peaxi162Scf00004g00318, Peaxi162Scf01056g00247, Peaxi162Scf00147g01910, Peaxi162Scf00986g00001, Peaxi162Scf00001g04121, Peaxi162Scf00424g00043, Peaxi162Scf00487g00217, Peaxi162Scf00955g00321, Peaxi162Scf00324g00088, Peaxi162Scf00338g00523, Peaxi162Scf00042g02522, Peaxi162Scf00017g02122, Peaxi162Scf00518g00033, Peaxi162Scf00102g01874, Peaxi162Scf00166g01052, Peaxi162Scf00021g01111, Peaxi162Scf00207g00838, Peaxi162Scf00948g00222, Peaxi162Scf00904g00123, Peaxi162Scf00421g00838, Peaxi162Scf00017g03030, Peaxi162Scf00191g00046, Peaxi162Scf00015g02216, Peaxi162Scf00062g00710, Peaxi162Scf00890g00021,
Peaxi162Scf00904g00466, Peaxi162Scf00066g00072, Peaxi162Scf00304g00091, Peaxi162Scf00550g00052, Peaxi162Scf00535g00057, Peaxi162Scf00904g00011, Peaxi162Scf00141g01430, Peaxi162Scf00553g00086, Peaxi162Scf00008g03717, Peaxi162Scf00498g00119, Peaxi162Scf00091g00617, Peaxi162Scf00361g00313, Peaxi162Scf00454g00523, Peaxi162Scf00089g00125, Peaxi162Scf00821g00210, Peaxi162Scf00241g10022, Peaxi162Scf00559g00415, Peaxi162Scf00015g10238, Peaxi162Scf00848g00115, Peaxi162Scf00284g00417, Peaxi162Scf00070g00028, Peaxi162Scf00176g00036, Peaxi162Scf00793g00218, Peaxi162Scf00652g00017, Peaxi162Scf00224g00717,
Peaxi162Scf00499g00002, Peaxi162Scf00420g00083, Peaxi162Scf00158g00071, Peaxi162Scf00487g00054, Peaxi162Scf00532g00066, Peaxi162Scf00658g00842, Peaxi162Scf00420g00566, Peaxi162Scf00002g00074, Peaxi162Scf00451g00513, Peaxi162Scf00562g00051, Peaxi162Scf00117g00416, Peaxi162Scf00472g00610, Peaxi162Scf00116g00214, Peaxi162Scf00431g00511, Peaxi162Scf00211g00119, Peaxi162Scf00310t00081, Peaxi162Scf00611g00017, Peaxi162Scf00708g00212, Peaxi162Scf00055g00161, Peaxi162Scf00263g00519, Peaxi162Scf00011g01843, Peaxi162Scf00437g00326, Peaxi162Scf00000g00062, Peaxi162Scf00186g01612, Peaxi162Scf00110g01922,
Peaxi162Scf00574g00033, Peaxi162Scf00128g01613, Peaxi162Scf00050g02422, Peaxi162Scf00475g00053, Peaxi162Scf00273g00320, Peaxi162Scf00353g00743, Peaxi162Scf00078g01329, Peaxi162Scf00101g00142, Peaxi162Scf00222g00056, Peaxi162Scf00413t00081, Peaxi162Scf00527g00017, Peaxi162Scf00685g00711, Peaxi162Scf00033g00919, Peaxi162Scf01333g10015, Peaxi162Scf00450g00417, Peaxi162Scf00045g02527, Peaxi162Scf00944g00011, Peaxi162Scf00016g01955, Peaxi162Scf00171g00931, Peaxi162Scf00287g01630, Peaxi162Scf00128g00052, Peaxi162Scf00680g00118, Peaxi162Scf00271g00039, Peaxi162Scf00353g00024, Peaxi162Scf00038g01936,
Peaxi162Scf00205g01431, Peaxi162Scf00690g00117, Peaxi162Scf00252g00067, Peaxi162Scf00125g01022, Peaxi162Scf01206g00012, Peaxi162Scf00237g01212, Peaxi162Scf00570g00214, Peaxi162Scf00345g00810, Peaxi162Scf00699g00029, Peaxi162Scf00209g00130, Peaxi162Scf00015g00162, Peaxi162Scf00051g00126, Peaxi162Scf00928g00002, Peaxi162Scf00680g00018, Peaxi162Scf00329g00939, Peaxi162Scf01067g00032, Peaxi162Scf00314g00528, Peaxi162Scf00194g00727, Peaxi162Scf00314g00627, Peaxi162Scf00362g00411, Peaxi162Scf00501g00124, Peaxi162Scf00330g00719, Peaxi162Scf00751g00044, Peaxi162Scf01130g00017, Peaxi162Scf00087g00314,
Peaxi162Scf00366g00125, Peaxi162Scf00089g00936, Peaxi162Scf00444g00836, Peaxi162Scf00795g00001, Peaxi162Scf00117g00919, Peaxi162Scf00028g00420, Peaxi162Scf01060g00145, Peaxi162Scf00013g00429, Peaxi162Scf00006g00323, Peaxi162Scf00088g01010, Peaxi162Scf00751g00624, Peaxi162Scf00618g00726, Peaxi162Scf00332g00118, Peaxi162Scf00363g00321, Peaxi162Scf01143g00008, Peaxi162Scf00017g00268, Peaxi162Scf00763g00046, Peaxi162Scf00469g00138, Peaxi162Scf00180g00216, Peaxi162Scf00168g01712, Peaxi162Scf00413g00068, Peaxi162Scf00517g10021, Peaxi162Scf01123g00003, Peaxi162Scf00597g00811, Peaxi162Scf00990g00013,
Peaxi162Scf00232g00910, Peaxi162Scf00232g00530, Peaxi162Scf00019g00016, Peaxi162Scf00128g01233, Peaxi162Scf00089g01628, Peaxi162Scf00074g00425, Peaxi162Scf00860g00047, Peaxi162Scf00486g01028, Peaxi162Scf00359g00066
